One subsystem of AGORA2 Actinomyces johnsonii F0542, a genome-scale metabolic model of Actinomyces johnsonii F0542, version 2.01: 4 reactions and 5 genes.

1. glutamate racemase, EC 5.1.1.3
   D-Glutamate ⇌ L-glutamate  (cytosol)
   Genes: HMPREF1979_RS05820
   MetaNetX MNXR31606

2. Glutamine Synthetase, EC 6.3.1.2
   ATP + L-glutamate + Ammonium → ADP + L-glutamine + H+ + phosphate  (cytosol)
   Genes: HMPREF1979_RS10345 or HMPREF1979_RS10310
   Rhea 16172; KEGG R00253; MetaNetX MNXR100024

3. glutaminase, EC 1.4.1.13, 1.4.7.1, 3.5.1.2, 3.5.1.38, 4.3.3.6, 6.3.4.2, 6.3.5.2, 6.3.5.4, 6.3.5.5
   L-glutamine + H2O → L-glutamate + Ammonium  (cytosol)
   Genes: HMPREF1979_RS02180
   Rhea 15892; KEGG R00256; MetaNetX MNXR100030

4. glutamate dehydrogenase (NADP), EC 1.4.1.4
   L-glutamate + H2O + NADP+ ⇌ 2-Oxoglutarate + H+ + NADPH + Ammonium  (cytosol)
   Genes: HMPREF1979_RS01580
   MetaNetX MNXR82980

Genes: HMPREF1979_RS10345, HMPREF1979_RS10310, HMPREF1979_RS01580, HMPREF1979_RS02180, HMPREF1979_RS05820

Subsystem: Glutamate metabolism